L-threonine degradation via oxydo-reductase pathway in Marinomonas polaris DSM 16579

Class: Amino-acid degradation. Proteins placed by automatic annotation (unreviewed entries).

Sub-pathway: glycine from L-threonine
Step 1 of 2: L-threonine 3-dehydrogenase (EC 1.1.1.103). Genes: tdh (SAMN02745753_02536, A0A1M5E5I2)
  L-threonine + NAD(+) = (2S)-2-amino-3-oxobutanoate + NADH + H(+) [RHEA:13161]
Step 2 of 2: glycine C-acetyltransferase (EC 2.3.1.29). Genes: kbl (SAMN02745753_02535, A0A1M5E4W5)
  glycine + acetyl-CoA = (2S)-2-amino-3-oxobutanoate + CoA [RHEA:20736]
